Organism: Elaeis guineensis
Source: MapMan bin assignment (PLAZA 5.0)

Genes assigned to this bin (3):
- p5.00_sc00034_p0017
- p5.00_sc00203_p0016
- p5.00_sc00349_p0013

MapMan bin: Protein translocation > chloroplast > inner envelope TIC translocation system > AAA-ATPase motor complex > FtsH12-FtsHi subcomplex > component FtsHi
Identifier: 23.1.3.4.1.2
Parent bin: Protein translocation > chloroplast > inner envelope TIC translocation system > AAA-ATPase motor complex > FtsH12-FtsHi subcomplex
